LOC103323105 targets
Prunus mume, PlantRegMap

Product: two-component response regulator ARR2
Method: promoter scan with the factor's binding motif, no further support

Genes with the motif in their promoter (100):
LOC103318555, LOC103319341, LOC103319566, LOC103319716, LOC103319872, LOC103319890, LOC103320463, LOC103320821, LOC103320826, LOC103320978, LOC103321045, LOC103321713, LOC103321892, LOC103322301, LOC103322326, LOC103322530, LOC103322612, LOC103322647, LOC103323380, LOC103323503, LOC103324296, LOC103324299, LOC103325116, LOC103325300, LOC103326988,
LOC103327115, LOC103327127, LOC103327142, LOC103327271, LOC103327750, LOC103327929, LOC103327943, LOC103328024, LOC103328610, LOC103328669, LOC103329849, LOC103329937, LOC103330130, LOC103330829, LOC103330905, LOC103331149, LOC103331257, LOC103331429, LOC103331483, LOC103332222, LOC103332269, LOC103332341, LOC103332659, LOC103333646, LOC103333781,
LOC103334238, LOC103334358, LOC103334381, LOC103334455, LOC103334630, LOC103334631, LOC103334990, LOC103335057, LOC103335279, LOC103335643, LOC103335644, LOC103336122, LOC103336322, LOC103337292, LOC103337468, LOC103338392, LOC103339178, LOC103339410, LOC103339675, LOC103339791, LOC103340002, LOC103340096, LOC103340447, LOC103341307, LOC103341808,
LOC103341840, LOC103341905, LOC103341981, LOC103342124, LOC103342503, LOC103342694, LOC103342968, LOC103344092, LOC103344267, LOC103344412, LOC107880881, LOC107880897, LOC107880911, LOC107881127, LOC107881357, LOC107881379, LOC107881494, LOC107881693, LOC107881806, LOC107881894, LOC107881905, LOC107881926, LOC107881970, LOC107882019, TRNAR-CCU
